# Ubiquinone and other terpenoid-quinone biosynthesis - Cupriavidus oxalaticus
KEGG pathway cox00130
Organism: Cupriavidus oxalaticus (Prokaryotes > Bacteria > Betaproteobacteria > Cupriavidus)
Derived from the reference map by orthology, which does not show that the pathway is active here.
Class: Metabolism > Metabolism of cofactors and vitamins

Ubiquinone (UQ), also called coenzyme Q, and plastoquinone (PQ) are electron carriers in oxidative phosphorylation and photosynthesis, respectively. The quinoid nucleus of ubiquinone is derived from the shikimate pathway; 4-hydroxybenzoate is directly formed from chorismate in bacteria, while it can be formed from either chorismate or tyrosine in yeast. The following biosynthesis of terpenoid moiety involves reactions of prenylation, decarboxylation, and three hydroxylations alternating with three methylations. The order of these reactions are somewhat different between bacteria and yeast. Phylloquinone (vitamin K1), menaquinone (vitamin K2), and tocopherol (vitamin E) are fat-soluble vitamins. Phylloquinone is a compound present in all photosynthetic plants serving as a cofactor for photosystem I-mediated electron transport. Menaquinone is an obligatory component of the electron-transfer pathway in bacteria.

Ubiquinone biosynthesis, O2-independent, prokaryotes, chorismate (+ polyprenyl-PP) => ubiquinol (module M00989, complete in this genome)
(1) Chorismate <=> 4-Hydroxybenzoate. 4-Hydroxybenzoate + Pyruvate <=> Chorismate (R01302, EC 4.1.3.40). Catalysed by chorismate lyase: E0W60_24910.
(2) 4-Hydroxybenzoate + all-trans-Polyprenyl diphosphate => 4-Hydroxy-3-polyprenylbenzoate. all-trans-Polyprenyl diphosphate + 4-Hydroxybenzoate <=> 4-Hydroxy-3-polyprenylbenzoate + Diphosphate (R05000, EC 2.5.1.39). Catalysed by 4-hydroxybenzoate polyprenyltransferase: E0W60_24605.
(3) 4-Hydroxy-3-polyprenylbenzoate => 2-Polyprenylphenol. 2-Polyprenylphenol + CO2 <=> 4-Hydroxy-3-polyprenylbenzoate (R04985, EC 4.1.1.98). Catalysed by 4-hydroxy-3-polyprenylbenzoate decarboxylase: E0W60_23475; flavin prenyltransferase: E0W60_25775.
(4) 2-Polyprenylphenol => 2-Polyprenyl-6-hydroxyphenol. 2-Polyprenylphenol + Prephenate + Acceptor <=> 2-Polyprenyl-6-hydroxyphenol + Phenylpyruvate + CO2 + Reduced acceptor (R13439, EC 1.97.1.15). Catalysed by 2-(all-trans-polyprenyl)phenol 6-hydroxylase (prephenate) UbiU: E0W60_05195; 2-(all-trans-polyprenyl)phenol 6-hydroxylase (prephenate) UbiV: E0W60_05190.
(5) 2-Polyprenyl-6-hydroxyphenol => 2-Polyprenyl-6-methoxyphenol. 2-Polyprenyl-6-hydroxyphenol + S-Adenosyl-L-methionine <=> 2-Polyprenyl-6-methoxyphenol + S-Adenosyl-L-homocysteine (R08769, EC 2.1.1.222). Catalysed by 2-polyprenyl-6-hydroxyphenyl methylase / 3-demethylubiquinone-9 3-methyltransferase: ubiG (E0W60_14435).
(6) 2-Polyprenyl-6-methoxyphenol => 2-Methoxy-6-all-trans-polyprenyl-1,4-benzoquinol. 2-Polyprenyl-6-methoxyphenol + Prephenate + Acceptor <=> 2-Methoxy-6-all-trans-polyprenyl-1,4-benzoquinol + Phenylpyruvate + CO2 + Reduced acceptor (R13440, EC 1.97.1.15). Catalysed by 2-(all-trans-polyprenyl)phenol 6-hydroxylase (prephenate) UbiU: E0W60_05195; 2-(all-trans-polyprenyl)phenol 6-hydroxylase (prephenate) UbiV: E0W60_05190.
(7) 2-Methoxy-6-all-trans-polyprenyl-1,4-benzoquinol => 5-Methoxy-2-methyl-3-(all-trans-polyprenyl)benzene-1,4-diol. S-Adenosyl-L-methionine + 2-Methoxy-6-all-trans-polyprenyl-1,4-benzoquinol <=> S-Adenosyl-L-homocysteine + 5-Methoxy-2-methyl-3-(all-trans-polyprenyl)benzene-1,4-diol (R09737, EC 2.1.1.201). Catalysed by demethylmenaquinone methyltransferase / 2-methoxy-6-polyprenyl-1,4-benzoquinol methylase: ubiE (E0W60_12810).
(8) 5-Methoxy-2-methyl-3-(all-trans-polyprenyl)benzene-1,4-diol => 3-Demethylubiquinol. 5-Methoxy-2-methyl-3-(all-trans-polyprenyl)benzene-1,4-diol + Prephenate + Acceptor <=> 3-Demethylubiquinol + Phenylpyruvate + CO2 + Reduced acceptor (R13441, EC 1.97.1.15). Catalysed by 2-(all-trans-polyprenyl)phenol 6-hydroxylase (prephenate) UbiU: E0W60_05195; 2-(all-trans-polyprenyl)phenol 6-hydroxylase (prephenate) UbiV: E0W60_05190.
(9) 3-Demethylubiquinol => Ubiquinol. S-Adenosyl-L-methionine + 3-Demethylubiquinol <=> S-Adenosyl-L-homocysteine + Ubiquinol (R12657, EC 2.1.1.64). Catalysed by 2-polyprenyl-6-hydroxyphenyl methylase / 3-demethylubiquinone-9 3-methyltransferase: ubiG.

Ubiquinone biosynthesis, prokaryotes, chorismate (+ polyprenyl-PP) => ubiquinol (module M00117, partly present)
(1) Chorismate <=> 4-Hydroxybenzoate. Reaction R01302 (E0W60_24910), as in step 1 of module M00989.
(2) 4-Hydroxybenzoate + all-trans-Polyprenyl diphosphate => 4-Hydroxy-3-polyprenylbenzoate. Reaction R05000 (E0W60_24605), as in step 2 of module M00989.
(3) 4-Hydroxy-3-polyprenylbenzoate => 2-Polyprenylphenol. Reaction R04985 (E0W60_23475, E0W60_25775), as in step 3 of module M00989.
(4) 2-Polyprenylphenol => 2-Polyprenyl-6-hydroxyphenol. Reaction R08768. No gene is listed for this step.
(5) 2-Polyprenyl-6-hydroxyphenol => 2-Polyprenyl-6-methoxyphenol. Reaction R08769 (ubiG), as in step 5 of module M00989.
(6) 2-Polyprenyl-6-methoxyphenol => 2-Methoxy-6-all-trans-polyprenyl-1,4-benzoquinol. 2-Polyprenyl-6-methoxyphenol + Oxygen <=> 2-Methoxy-6-all-trans-polyprenyl-1,4-benzoquinol + H2O (R12658, EC 1.14.13.-). Catalysed by 2-octaprenyl-6-methoxyphenol hydroxylase: E0W60_13090.
(7) 2-Methoxy-6-all-trans-polyprenyl-1,4-benzoquinol => 5-Methoxy-2-methyl-3-(all-trans-polyprenyl)benzene-1,4-diol. Reaction R09737 (ubiE), as in step 7 of module M00989.
(8) 5-Methoxy-2-methyl-3-(all-trans-polyprenyl)benzene-1,4-diol => 3-Demethylubiquinol. 5-Methoxy-2-methyl-3-(all-trans-polyprenyl)benzene-1,4-diol + Reduced acceptor + Oxygen <=> 3-Demethylubiquinol + Acceptor + H2O (R12067, EC 1.14.99.60). Catalysed by 3-demethoxyubiquinol 3-hydroxylase: coq7 (E0W60_25475).
(9) 3-Demethylubiquinol => Ubiquinol. Reaction R12657 (ubiG), as in step 9 of module M00989.

Further reactions
* Demethylmenaquinol => Menaquinol. Demethylmenaquinol + S-Adenosyl-L-methionine <=> Menaquinol + S-Adenosyl-L-homocysteine (R09736, EC 2.1.1.163). Catalysed by demethylmenaquinone methyltransferase / 2-methoxy-6-polyprenyl-1,4-benzoquinol methylase: ubiE.
* Phylloquinone => Phylloquinol. Phylloquinone + NADH + H+ <=> Phylloquinol + NAD+ (R03816, EC 1.6.5.2). Catalysed by NAD(P)H dehydrogenase (quinone): E0W60_05010; NAD(P)H dehydrogenase (quinone): E0W60_04250, wrbA (E0W60_16525), wrbA (E0W60_03620); NAD(P)H dehydrogenase (quinone): E0W60_03650.
* Links 2-Polyprenyl-3-methyl-6-methoxy-1,4-benzoquinone and 2-Polyprenyl-3-methyl-5-hydroxy-6-methoxy-1,4-benzoquinone. 2-Polyprenyl-3-methyl-6-methoxy-1,4-benzoquinone + Reduced acceptor + Oxygen <=> 2-Polyprenyl-3-methyl-5-hydroxy-6-methoxy-1,4-benzoquinone + Acceptor + H2O (R08775, EC 1.14.13.-). Catalysed by 3-demethoxyubiquinol 3-hydroxylase: coq7.
* Menaquinone => Menaquinol. Menaquinone + H+ + NADH <=> Menaquinol + NAD+ (R02964, EC 1.6.5.2). Catalysed by NAD(P)H dehydrogenase (quinone): E0W60_05010; NAD(P)H dehydrogenase (quinone): E0W60_04250, wrbA; NAD(P)H dehydrogenase (quinone): E0W60_03650.
* 3-(4-Hydroxyphenyl)pyruvate => Homogentisate. 3-(4-Hydroxyphenyl)pyruvate + Oxygen <=> Homogentisate + CO2 (R02521, EC 1.13.11.27). Catalysed by 4-hydroxyphenylpyruvate dioxygenase: E0W60_02885, hppD (E0W60_10335).
* 4-Hydroxybenzoyl-CoA => 4-Hydroxybenzoate. 4-Hydroxybenzoyl-CoA + H2O <=> 4-Hydroxybenzoate + CoA (R01301, EC 3.1.2.23). Catalysed by 4-hydroxybenzoyl-CoA thioesterase: E0W60_21730.
* 2-Polyprenyl-6-methoxyphenol + Oxygen <=> 2-Polyprenyl-6-methoxy-1,4-benzoquinone + H2O (R08773, EC 1.14.13.-). Catalysed by 2-octaprenyl-6-methoxyphenol hydroxylase: E0W60_13090.
* 2-Polyprenyl-6-methoxy-1,4-benzoquinone + S-Adenosyl-L-methionine <=> 2-Polyprenyl-3-methyl-6-methoxy-1,4-benzoquinone + S-Adenosyl-L-homocysteine (R08774). Catalysed by demethylmenaquinone methyltransferase / 2-methoxy-6-polyprenyl-1,4-benzoquinol methylase: ubiE.

Modules complete in this genome
* Ubiquinone biosynthesis, O2-independent, prokaryotes, chorismate (+ polyprenyl-PP) => ubiquinol (M00989)
